Transport in Pelosinus fermentans JBW45
Subsystem of EMBL GEMs Pelosinus fermentans JBW45, a genome-scale metabolic model of Pelosinus fermentans JBW45. It holds 114 reactions and 140 genes.
The model file names no subsystems; reactions are grouped by the subsystem or pathway that their identifiers have in BiGG, VMH, KEGG or MetaCyc, so a group may be only a fragment of its pathway.

reaction | equation | compartment | EC | gene rule | PMID
2HXMPt6: 2  hydroxymethyl phenol transport inout via proton symport | H+ [extracellular space] + 2 Hydroxymethyl phenol [extracellular space] <-> H+ [cytosol] + 2 Hydroxymethyl phenol [cytosol] | several | - | - | -
2PGLYCt6: 2 Phosphoglycolate transport inout via proton symport | H+ [extracellular space] + 2-Phosphoglycolate [extracellular space] <-> 2-Phosphoglycolate [cytosol] + H+ [cytosol] | several | - | - | -
ABTt_1: L arabinitol transport via passive diffusion | L Arabinitol [extracellular space] <-> L Arabinitol [cytosol] | several | - | - | -
ACGApts: N-Acetyl-D-glucosamine transport via PEP:Pyr PTS | Phosphoenolpyruvate [cytosol] + N-Acetyl-D-glucosamine [extracellular space] -> N-Acetyl-D-glucosamine 6-phosphate [cytosol] + Pyruvate [cytosol] | several | - | WP_007957212.1 and WP_007957384.1 and WP_036682036.1 | -
AGMPTRCtpp: Agmatine/putrescine antiporter (periplasm) | Putrescine [cytosol] + Agmatine [periplasm] <-> Agmatine [cytosol] + Putrescine [periplasm] | several | - | WP_007953734.1 | -
ALAabc: L-alanine transport via ABC system | ATP [cytosol] + H2O [cytosol] + L-Alanine [extracellular space] -> ADP [cytosol] + L-Alanine [cytosol] + H+ [cytosol] + Phosphate [cytosol] | several | - | WP_007954727.1 and WP_007954729.1 and WP_007954730.1 and WP_007954731.1 and WP_007954733.1 | -
ARBabc: L-arabinose transport via ABC system | ATP [cytosol] + H2O [cytosol] + L-Arabinose [extracellular space] -> ADP [cytosol] + L-Arabinose [cytosol] + H+ [cytosol] + Phosphate [cytosol] | several | 3.6.3.17 | WP_007955256.1 and WP_007955257.1 and WP_007955260.1 | -
ARBt2r: L-arabinose transport via proton symport | L-Arabinose [extracellular space] + H+ [extracellular space] <-> L-Arabinose [cytosol] + H+ [cytosol] | several | - | WP_007954846.1 or WP_007955169.1 | -
ASPt2r: L aspartate reversible transport via proton symport | L-Aspartate [extracellular space] + H+ [extracellular space] <-> L-Aspartate [cytosol] + H+ [cytosol] | several | - | WP_007959615.1 | -
BALAt2r: Beta Alanine transport in via proton symport | Beta-Alanine [extracellular space] + H+ [extracellular space] -> Beta-Alanine [cytosol] + H+ [cytosol] | several | - | WP_007960737.1 | -
CD2abc1: Cadmium transport out via ABC system | ATP [cytosol] + Cadmium [cytosol] + H2O [cytosol] -> ADP [cytosol] + H+ [cytosol] + Phosphate [cytosol] + Cadmium [extracellular space] | several | 3.6.3.46 | WP_007960902.1 | -
CD2t4: Cadminum transport out via antiport | Cadmium [cytosol] + H+ [extracellular space] + Potassium [extracellular space] -> H+ [cytosol] + Potassium [cytosol] + Cadmium [extracellular space] | several | - | WP_007955644.1 | -
CELLBpts_1: Cellobiose transport via PEP:Pyr PTS | Phosphoenolpyruvate [cytosol] + Cellobiose [extracellular space] -> Pyruvate [periplasm] + 6pgg c [cytosol] | several | - | WP_007960052.1 or (WP_007955132.1 and WP_007960054.1) | -
CHLabc: Choline transport via ABC system | ATP [cytosol] + H2O [cytosol] + Choline [extracellular space] -> ADP [cytosol] + Choline [cytosol] + H+ [cytosol] + Phosphate [cytosol] | several | - | WP_007955872.1 and WP_007961487.1 | -
CITt12: Citrate transport in via Ni complex | Citrate [extracellular space] + H+ [extracellular space] + Nickel [extracellular space] -> Citrate [cytosol] + H+ [cytosol] + Nickel [cytosol] | several | - | - | -
CSNt2: Cytosine transport in via proton symport | Cytosine [extracellular space] + H+ [extracellular space] -> Cytosine [cytosol] + H+ [cytosol] | several | - | WP_007956824.1 | -
Cut1: Copper export via ATPase | ATP [cytosol] + Cu2+ [cytosol] + H2O [cytosol] -> ADP [cytosol] + H+ [cytosol] + Phosphate [cytosol] + Cu2+ [extracellular space] | several | 3.6.3.4 | WP_007956957.1 or WP_007960765.1 | -
CYTDt2: Cytidine transport in via proton symport | Cytidine [extracellular space] + H+ [extracellular space] -> Cytidine [cytosol] + H+ [cytosol] | several | - | WP_007954232.1 | -
DALAt2r: D-alanine transport via proton symport | D-Alanine [extracellular space] + H+ [extracellular space] <-> D-Alanine [cytosol] + H+ [cytosol] | several | - | WP_007956083.1 or WP_007959297.1 | -
DEXTRINt2: Dextrin transport in via proton symport | H+ [extracellular space] + Dextrin [extracellular space] -> H+ [cytosol] + Dextrin [cytosol] | several | - | - | -
DIPEPabc15: Dipeptide transport via ABC system  cgly | ATP [cytosol] + H2O [cytosol] + Cys-Gly [extracellular space] -> ADP [cytosol] + Cys-Gly [cytosol] + H+ [cytosol] + Phosphate [cytosol] | several | - | WP_007955090.1 and WP_007955096.1 and WP_007955098.1 and WP_007955100.1 | -
DSERt2: D-serine transport via proton symport | H+ [extracellular space] + D-Serine [extracellular space] <-> H+ [cytosol] + D-Serine [cytosol] | several | - | WP_007956083.1 | -
ETHAt6: Ethanolamine transport inout via proton symport | Ethanolamine [extracellular space] + H+ [extracellular space] -> Ethanolamine [cytosol] + H+ [cytosol] | several | - | WP_007954852.1 | -
FE2abc: Iron (II) transport via ABC system | ATP [cytosol] + H2O [cytosol] + Fe2+ [extracellular space] -> ADP [cytosol] + Fe2+ [cytosol] + H+ [cytosol] + Phosphate [cytosol] | several | - | WP_007952695.1 or WP_007955953.1 or WP_007957639.1 or WP_007959426.1 or (WP_007931796.1 and WP_007957639.1) or (WP_007961049.1 and WP_007961050.1 and WP_007961051.1) | -
FRUpts: D-fructose transport via PEP:Pyr PTS | Phosphoenolpyruvate [cytosol] + D-Fructose [extracellular space] -> D-Fructose 1-phosphate [cytosol] + Pyruvate [cytosol] | several | - | WP_007957990.1 or WP_007957993.1 or (WP_007954510.1 and WP_007954511.1) | -
FUMt2r: Fumarate reversible transport via symport | Fumarate [extracellular space] + H+ [extracellular space] <-> Fumarate [cytosol] + H+ [cytosol] | several | - | WP_007956130.1 or WP_007959615.1 | -
GALabc: D-galactose transport via ABC system | ATP [cytosol] + H2O [cytosol] + D-Galactose [extracellular space] -> ADP [cytosol] + D-Galactose [cytosol] + H+ [cytosol] + Phosphate [cytosol] | several | 3.6.3.17 | WP_007953342.1 | -
GALCTNt2r: D-galactonate transport via proton symport, reversible | D-Galactonate [extracellular space] + H+ [extracellular space] <-> D-Galactonate [cytosol] + H+ [cytosol] | several | - | WP_007958103.1 or WP_007961526.1 | -
GALCTRt2: Galactarate transport in via proton symport | H+ [extracellular space] + D Galactarate [extracellular space] -> H+ [cytosol] + D Galactarate [cytosol] | several | - | WP_007959324.1 | -
GALt2: D galactose transport in via proton symport | D-Galactose [extracellular space] + H+ [extracellular space] -> D-Galactose [cytosol] + H+ [cytosol] | several | - | WP_007954846.1 | -
GALTpts: Galactitol transport via PEP:Pyr PTS | Phosphoenolpyruvate [cytosol] + Galactitol [extracellular space] -> Galactitol 1-phosphate [cytosol] + Pyruvate [cytosol] | several | - | WP_007958442.1 and WP_007958445.1 and WP_007958447.1 | -
GALURt2r: D-galacturonate transport via proton symport, reversible | D-Galacturonate [extracellular space] + H+ [extracellular space] <-> D-Galacturonate [cytosol] + H+ [cytosol] | several | - | WP_007960148.1 | -
GAMpts: D-glucosamine transport via PEP:Pyr PTS | Phosphoenolpyruvate [cytosol] + D-Glucosamine [extracellular space] -> D-Glucosamine 6-phosphate [cytosol] + Pyruvate [cytosol] | several | - | WP_007957384.1 and WP_007957571.1 and WP_007957575.1 and WP_007961186.1 and WP_036682036.1 | -
GLCNt2ir: D gluconate transport via proton symport | H+ [extracellular space] + D Gluconate [extracellular space] -> H+ [cytosol] + D Gluconate [cytosol] | several | - | WP_007959294.1 | -
GLCNt2r: D-gluconate transport via proton symport, reversible | D-Gluconate [extracellular space] + H+ [extracellular space] <-> D-Gluconate [cytosol] + H+ [cytosol] | several | - | WP_007959294.1 or WP_007961402.1 | -
GLCpts: D-glucose transport via PEP:Pyr PTS | Phosphoenolpyruvate [cytosol] + D-Glucose [extracellular space] -> D-Glucose 6-phosphate [cytosol] + Pyruvate [cytosol] | several | - | WP_007957384.1 and WP_007957571.1 and WP_007957575.1 and WP_007961186.1 and WP_036682036.1 | -
GLCURt2r: D-glucuronate transport via proton symport, reversible | D-Glucuronate [extracellular space] + H+ [extracellular space] <-> D-Glucuronate [cytosol] + H+ [cytosol] | several | - | WP_007955787.1 or WP_007960148.1 | -
GLNabc: L-glutamine transport via ABC system | ATP [cytosol] + H2O [cytosol] + L-Glutamine [extracellular space] -> ADP [cytosol] + L-Glutamine [cytosol] + H+ [cytosol] + Phosphate [cytosol] | several | 3.6.3.21 | (WP_007930249.1 and WP_007959209.1 and WP_007959212.1) or (WP_007960229.1 and WP_007960238.1 and WP_007960240.1 and WP_007960242.1) or (WP_007960745.1 and WP_007960747.1 and WP_007960750.1 and WP_036681963.1) | -
GLUabc: L-glutamate transport via ABC system | ATP [cytosol] + H2O [cytosol] + L-Glutamate [extracellular space] -> ADP [cytosol] + L-Glutamate [cytosol] + H+ [cytosol] + Phosphate [cytosol] | several | 3.6.3.21 | WP_007953971.1 and WP_007960242.1 | -
GLUt2r: L glutamate transport via proton symport  reversible | L-Glutamate [extracellular space] + H+ [extracellular space] <-> L-Glutamate [cytosol] + H+ [cytosol] | several | - | WP_007953926.1 or WP_007959615.1 or WP_007960887.1 | -
GLUCAN2abc: Glucan transport via ATP transporter | ATP [cytosol] + H2O [cytosol] + Beta-1,3/1,4-glucan (Barley, n=6, Glc beta1->3,4 Glc) [extracellular space] -> ADP [cytosol] + H+ [cytosol] + Phosphate [cytosol] + Beta-1,3/1,4-glucan (Barley, n=6, Glc beta1->3,4 Glc) [cytosol] | several | - | - | -
GLUCANabc: Glucan transport via ATP transporter | ATP [cytosol] + H2O [cytosol] + Beta-1,3/1,4-glucan (Barley, n=4, Glc beta1->3,4 Glc) [extracellular space] -> ADP [cytosol] + H+ [cytosol] + Phosphate [cytosol] + Beta-1,3/1,4-glucan (Barley, n=4, Glc beta1->3,4 Glc) [cytosol] | several | - | - | -
GLUt4: Na+/glutamate symport | L-Glutamate [extracellular space] + Sodium [extracellular space] -> L-Glutamate [cytosol] + Sodium [cytosol] | several | - | WP_007960087.1 or WP_007960887.1 | -
GLY3Pt2: Glycerol 3 phosphate transport in via proton symport | Glycerol 3-phosphate [extracellular space] + H+ [extracellular space] -> Glycerol 3-phosphate [cytosol] + H+ [cytosol] | several | - | WP_007954634.1 | -
GLYBt2r: Glycine betaine transport via proton symport, reversible | Glycine betaine [extracellular space] + H+ [extracellular space] <-> Glycine betaine [cytosol] + H+ [cytosol] | several | - | - | -
GLYC3Pt6: Glycerol-3-phosphate : phosphate antiporter | Phosphate [cytosol] + Glycerol 3-phosphate [extracellular space] -> Glycerol 3-phosphate [cytosol] + Phosphate [extracellular space] | several | - | WP_007954075.1 or WP_007954634.1 | -
GLYCt1: Glycerol transport via uniport (facilitated diffusion) | Glycerol [extracellular space] -> Glycerol [cytosol] | several | - | WP_007958374.1 | -
HDCAt2pp: Hexadecanoate transport via proton symport | H+ [periplasm] + Hexadecanoate (n-C16:0) [periplasm] -> H+ [cytosol] + Hexadecanoate (n-C16:0) [cytosol] | several | - | WP_007958814.1 | -
HISt2r: L histidine reversible transport via proton symport | H+ [extracellular space] + L-Histidine [extracellular space] <-> H+ [cytosol] + L-Histidine [cytosol] | several | - | WP_007953137.1 or WP_007953734.1 | -
HQNt6: Hydroquinone transport inout via proton symport | H+ [extracellular space] + Hydroquinone [extracellular space] <-> H+ [cytosol] + Hydroquinone [cytosol] | several | - | - | -
ID3ACALDt: Indoleacetaldehyde transport  extracellular | Indole 3 acetaldehyde [cytosol] <-> Indole 3 acetaldehyde [extracellular space] | several | - | - | -
ILEabc: L-isoleucine transport via ABC system | ATP [cytosol] + H2O [cytosol] + L-Isoleucine [extracellular space] -> ADP [cytosol] + H+ [cytosol] + L-Isoleucine [cytosol] + Phosphate [cytosol] | several | - | WP_007954727.1 and WP_007954729.1 and WP_007954730.1 and WP_007954731.1 and WP_007954733.1 | -
ILEt2r: L isoleucine reversible transport via proton symport | H+ [extracellular space] + L-Isoleucine [extracellular space] <-> H+ [cytosol] + L-Isoleucine [cytosol] | several | - | WP_007958544.1 or WP_007959302.1 | -
INSTt2: Inositol transport in via proton symport | H+ [extracellular space] + Myo-Inositol [extracellular space] <-> H+ [cytosol] + Myo-Inositol [cytosol] | several | - | WP_007954088.1 | -
Kabc: Potassium ABC transporter | ATP [cytosol] + H2O [cytosol] + Potassium [extracellular space] -> ADP [cytosol] + H+ [cytosol] + Potassium [cytosol] + Phosphate [cytosol] | several | 3.6.3.12 | WP_007958719.1 and WP_007958722.1 and WP_007958727.1 | -
LEUabc: L-leucine transport via ABC system | ATP [cytosol] + H2O [cytosol] + L-Leucine [extracellular space] -> ADP [cytosol] + H+ [cytosol] + L-Leucine [cytosol] + Phosphate [cytosol] | several | - | WP_007954727.1 and WP_007954729.1 and WP_007954730.1 and WP_007954731.1 and WP_007954733.1 | -
LEUt2r: L leucine reversible transport via proton symport | H+ [extracellular space] + L-Leucine [extracellular space] <-> H+ [cytosol] + L-Leucine [cytosol] | several | - | WP_007958544.1 or WP_007959302.1 | -
LMN2abc: Laminoribiose transport via ABC-transporter | ATP [cytosol] + H2O [cytosol] + Laminaribiose [extracellular space] -> ADP [cytosol] + H+ [cytosol] + Phosphate [cytosol] + Laminaribiose [cytosol] | several | - | - | -
LYSt3r: L lysine transport out via proton antiport reversible | L-Lysine [cytosol] + H+ [extracellular space] -> H+ [cytosol] + L-Lysine [extracellular space] | several | - | WP_007953993.1 or WP_007957723.1 | -
MAL_Dt2: D malate transport in via proton symport | H+ [extracellular space] + D-Malate [extracellular space] -> H+ [cytosol] + D-Malate [cytosol] | several | - | - | -
MALt10: Malate HNa lactate antiporter | L-Lactate [cytosol] + Sodium [cytosol] + 2 H+ [extracellular space] + L-Malate [extracellular space] -> 2 H+ [cytosol] + L-Malate [cytosol] + L-Lactate [extracellular space] + Sodium [extracellular space] | several | - | WP_007957122.1 | -
MALt2r: L malate reversible transport via proton symport | H+ [extracellular space] + L-Malate [extracellular space] <-> H+ [cytosol] + L-Malate [cytosol] | several | - | WP_007956130.1 or WP_007959615.1 | -
MALt4: Namalate symporter | L-Malate [extracellular space] + Sodium [extracellular space] -> L-Malate [cytosol] + Sodium [cytosol] | several | - | WP_007952505.1 | -
MALt5: Na+/malate symporter | L-Malate [extracellular space] + Sodium [extracellular space] -> L-Malate [periplasm] + Sodium [periplasm] | several | - | WP_007955156.1 | -
MALTabc: Maltose transport via ABC system | ATP [cytosol] + H2O [cytosol] + Maltose [extracellular space] -> ADP [cytosol] + H+ [cytosol] + Maltose [cytosol] + Phosphate [cytosol] | several | 3.6.3.19 | - | -
MALTTRabc: Maltotriose transport via ABC system | ATP [cytosol] + H2O [cytosol] + Maltotriose [extracellular space] -> ADP [cytosol] + H+ [cytosol] + Maltotriose [cytosol] + Phosphate [cytosol] | several | 3.6.3 | - | -
MANpts: D-mannose transport via PEP:Pyr PTS | Phosphoenolpyruvate [cytosol] + D-Mannose [extracellular space] -> D-Mannose 6-phosphate [cytosol] + Pyruvate [cytosol] | several | - | WP_007952495.1 or (WP_007957384.1 and WP_007957571.1 and WP_007957575.1 and WP_007961186.1 and WP_036682036.1) | -
METabc: L-methionine transport via ABC system | ATP [cytosol] + H2O [cytosol] + L-Methionine [extracellular space] -> ADP [cytosol] + H+ [cytosol] + L-Methionine [cytosol] + Phosphate [cytosol] | several | - | WP_007931822.1 and WP_007955972.1 and WP_007957676.1 | -
MG2abc: Magnesium transport via ABC system | ATP [cytosol] + H2O [cytosol] + Magnesium [extracellular space] -> ADP [cytosol] + H+ [cytosol] + Magnesium [cytosol] + Phosphate [cytosol] | several | 3.6.3.2 | WP_007961368.1 | -
MGt5: Magnesium transport in/out via permease (no H+) | Magnesium [extracellular space] -> Magnesium [cytosol] | several | - | WP_007954651.1 or WP_007960306.1 | -
MNabc: Manganese transport via ABC system | ATP [cytosol] + H2O [cytosol] + Mn2+ [extracellular space] -> ADP [cytosol] + H+ [cytosol] + Mn2+ [cytosol] + Phosphate [cytosol] | several | 3.6.3.35 | WP_007954304.1 and WP_007954305.1 | -
MNLpts: Mannitol transport via PEP:Pyr PTS | Phosphoenolpyruvate [cytosol] + D-Mannitol [extracellular space] -> D-Mannitol 1-phosphate [cytosol] + Pyruvate [cytosol] | several | - | WP_007957384.1 and WP_007960152.1 and WP_036682036.1 | -
MNt2: Manganese transport in via proton symport | H+ [extracellular space] + Mn2+ [extracellular space] -> H+ [cytosol] + Mn2+ [cytosol] | several | - | WP_007960307.1 or WP_007960343.1 | -
NO2t2r: Nitrite transport in via proton symport, reversible | H+ [extracellular space] + Nitrite [extracellular space] <-> H+ [cytosol] + Nitrite [cytosol] | several | - | WP_007959372.1 | -
OAO5t3pp: O-antigen unit (O5) translocase | H+ [periplasm] + Undecaprenyl diphosphate galactose-rhamnose-mannose-abequose-acetyl [cytosol] -> H+ [cytosol] + Undecaprenyl diphosphate galactose-rhamnose-mannose-abequose-acetyl [periplasm] | several | - | - | -
OAO5t3ex: O-antigen unit (O5) translocase | Undecaprenyl diphosphate galactose-rhamnose-mannose-abequose-acetyl [periplasm] -> Undecaprenyl diphosphate galactose-rhamnose-mannose-abequose-acetyl [extracellular space] | several | - | - | -
OCDCAt2pp: Octadecanoate transport via proton symport | H+ [periplasm] + Octadecanoate (n-C18:0) [periplasm] -> H+ [cytosol] + Octadecanoate (n-C18:0) [cytosol] | several | - | - | -
OCDCEAt2pp: Octadecenoate transport via proton symport | H+ [periplasm] + Octadecenoate (n-C18:1) [periplasm] -> H+ [cytosol] + Octadecenoate (n-C18:1) [cytosol] | several | - | - | -
PACt2r | H+ [extracellular space] + Phenylacetic acid [extracellular space] <-> H+ [cytosol] + Phenylacetic acid [cytosol] | several | - | - | -
PDIMAT: Pdima translocase | Phthiocerol dimycocerosate A (Mtb) [cytosol] -> Phthiocerol dimycocerosate A (Mtb) [extracellular space] | several | - | - | -
PHEt2r: L phenylalanine reversible transport via proton symport | H+ [extracellular space] + L-Phenylalanine [extracellular space] <-> H+ [cytosol] + L-Phenylalanine [cytosol] | several | - | WP_007953734.1 | -
PIabc: Phosphate transport via ABC system | ATP [cytosol] + H2O [cytosol] + Phosphate [extracellular space] -> ADP [cytosol] + H+ [cytosol] + 2 Phosphate [cytosol] | several | 3.6.3.27 | WP_007956229.1 | -
PIt7: Phosphate transport in/out via three Na+ symporter | 3 Sodium [extracellular space] + Phosphate [extracellular space] -> 3 Sodium [cytosol] + Phosphate [cytosol] | several | - | WP_007954303.1 | -
PROabc: L-proline transport via ABC system | ATP [cytosol] + H2O [cytosol] + L-Proline [extracellular space] -> ADP [cytosol] + H+ [cytosol] + Phosphate [cytosol] + L-Proline [cytosol] | several | - | WP_007955872.1 and WP_007961487.1 | -
RAFFINt2: Raffinose transport in via proton symport | H+ [extracellular space] + Raffinose [extracellular space] -> H+ [cytosol] + Raffinose [cytosol] | several | - | - | -
RIBFLVt2: Riboflavin transport in via proton symport | H+ [extracellular space] + Riboflavin [extracellular space] -> H+ [cytosol] + Riboflavin [cytosol] | several | - | WP_007960344.1 | -
RNF: Ferredoxin:NAD oxidoreductase ( 2 protons traslocation) | 3 H+ [cytosol] + Nicotinamide adenine dinucleotide [cytosol] + Ferredoxin (reduced form 4:2) [cytosol] -> Nicotinamide adenine dinucleotide - reduced [cytosol] + 2 H+ [extracellular space] + Ferredoxin (oxidized form 4:2) [cytosol] | several | - | WP_007936191.1 and WP_007959476.1 and WP_007959477.1 and WP_007959478.1 and WP_007959479.1 and WP_007959480.1 | -
SERt2r: L serine reversible transport via proton symport | H+ [extracellular space] + L-Serine [extracellular space] <-> H+ [cytosol] + L-Serine [cytosol] | several | - | WP_007956083.1 or WP_036681634.1 | -
SO4t2: Sulfate transport in via proton symport | H+ [extracellular space] + Sulfate [extracellular space] -> H+ [cytosol] + Sulfate [cytosol] | several | - | WP_007956970.1 | -
St: Sulfur diffusion | Sulfur [extracellular space] <-> Sulfur [cytosol] | several | - | none (spontaneous) | -
SUCCt2b: Succinate efflux via proton symport | H+ [cytosol] + Succinate [cytosol] -> H+ [extracellular space] + Succinate [extracellular space] | several | - | WP_007961087.1 | -
TARTRt7: Tartrate/succinate antiporter | Succinate [cytosol] + L-tartrate [extracellular space] <-> L-tartrate [cytosol] + Succinate [extracellular space] | several | - | - | -
SUCpts: Sucrose transport via PEP:Pyr PTS | Phosphoenolpyruvate [cytosol] + Sucrose [extracellular space] -> Pyruvate [cytosol] + Sucrose 6-phosphate [cytosol] | several | - | WP_007960939.1 | -
THMDt2: Thymidine transport in via proton symport | H+ [extracellular space] + Thymidine [extracellular space] -> H+ [cytosol] + Thymidine [cytosol] | several | - | WP_007954232.1 | -
TRPt2r: L tryptophan reversible transport via proton symport | H+ [extracellular space] + L-Tryptophan [extracellular space] <-> H+ [cytosol] + L-Tryptophan [cytosol] | several | - | WP_007953734.1 | -
TTDCAt2pp: Tetradecanoate transport via proton symport | H+ [periplasm] + Tetradecanoate (n-C14:0) [periplasm] -> H+ [cytosol] + Tetradecanoate (n-C14:0) [cytosol] | several | - | - | -
TYRt2r: L tyrosine reversible transport via proton symport | H+ [extracellular space] + L-Tyrosine [extracellular space] <-> H+ [cytosol] + L-Tyrosine [cytosol] | several | - | WP_007953734.1 | -
URAt2: Uracil transport in via proton symport | H+ [extracellular space] + Uracil [extracellular space] -> H+ [cytosol] + Uracil [cytosol] | several | - | WP_007957500.1 | -
URATEt_1: Urate permease | H+ [extracellular space] + Urate [extracellular space] <-> H+ [cytosol] + Urate [cytosol] | several | - | WP_007961163.1 | -
VALabc: L-valine transport via ABC system | ATP [cytosol] + H2O [cytosol] + L-Valine [extracellular space] -> ADP [cytosol] + H+ [cytosol] + Phosphate [cytosol] + L-Valine [cytosol] | several | - | WP_007954727.1 and WP_007954729.1 and WP_007954730.1 and WP_007954731.1 and WP_007954733.1 | -
VALt2r: L valine reversible transport via proton symport | H+ [extracellular space] + L-Valine [extracellular space] <-> H+ [cytosol] + L-Valine [cytosol] | several | - | WP_007958544.1 or WP_007959302.1 | -
XANt2: Xanthine transport in via proton symport | H+ [extracellular space] + Xanthine [extracellular space] -> H+ [cytosol] + Xanthine [cytosol] | several | - | WP_007952587.1 or WP_007961163.1 | -
XYL3abc: Xylotriose ABC transport | ATP [cytosol] + H2O [cytosol] + Xylotriose [extracellular space] -> ADP [cytosol] + H+ [cytosol] + Phosphate [cytosol] + Xylotriose [cytosol] | several | - | - | -
XYLabc: D-xylose transport via ABC system | ATP [cytosol] + H2O [cytosol] + D-Xylose [extracellular space] -> ADP [cytosol] + H+ [cytosol] + Phosphate [cytosol] + D-Xylose [cytosol] | several | - | WP_007956860.1 and WP_007956861.1 and WP_007956863.1 | -
XYLBabc: Xylobiose ABC transport | ATP [cytosol] + H2O [cytosol] + Xylobiose [extracellular space] -> ADP [cytosol] + H+ [cytosol] + Phosphate [cytosol] + Xylobiose [cytosol] | several | - | - | -
XYLt2: D-xylose transport in via proton symport | H+ [extracellular space] + D-Xylose [extracellular space] -> H+ [cytosol] + D-Xylose [cytosol] | several | - | WP_007954846.1 | -
CA2abc1: Calcium efflux  via ABC system | ATP [cytosol] + Calcium [cytosol] + H2O [cytosol] -> ADP [cytosol] + H+ [cytosol] + Phosphate [cytosol] + Calcium [extracellular space] | several | 3.6.3, 3.6.3.8 | WP_007953053.1 | -
CITt14: Citrate transport in via Ca complex | Calcium [extracellular space] + Citrate [extracellular space] + H+ [extracellular space] -> Calcium [cytosol] + Citrate [cytosol] + H+ [cytosol] | several | - | WP_007958579.1 | -
COabc: Cobalt transport via ABC system | ATP [cytosol] + H2O [cytosol] + Co2+ [extracellular space] -> ADP [cytosol] + Co2+ [cytosol] + H+ [cytosol] + Phosphate [cytosol] | several | - | WP_007961564.1 and WP_007961568.1 and WP_007961569.1 | -
COBALTt5: Cobalt (Co+2) transport via diffusion (extracellular to cytoplasm) | Co2+ [cytosol] <-> Co2+ [extracellular space] | several | - | WP_007954651.1 | -
RIBabc: D-ribose transport via ABC system | ATP [cytosol] + H2O [cytosol] + D-Ribose [extracellular space] -> ADP [cytosol] + H+ [cytosol] + Phosphate [cytosol] + D-Ribose [cytosol] | several | 3.6.3.17 | (WP_007954035.1 and WP_007957738.1 and WP_007957851.1 and WP_007959869.1) or (WP_007955208.1 and WP_007955209.1 and WP_007955210.1 and WP_045820692.1) or (WP_007957738.1 and WP_007957739.1 and WP_007957740.1 and WP_007957851.1) | -
RIBabc1: D ribose transport out via ABC system | ATP [cytosol] + H2O [cytosol] + D-Ribose [cytosol] -> ADP [cytosol] + H+ [cytosol] + Phosphate [cytosol] + D-Ribose [extracellular space] | several | - | WP_007957738.1 and WP_007957739.1 and WP_007957740.1 and WP_007957851.1 | -
ZN2t4: Zinc transport out via antiport | Zinc [cytosol] + H+ [extracellular space] + Potassium [extracellular space] -> H+ [cytosol] + Potassium [cytosol] + Zinc [extracellular space] | several | - | WP_007955644.1 | -
ZNabc: Zinc transport via ABC system | ATP [cytosol] + H2O [cytosol] + Zinc [extracellular space] -> ADP [cytosol] + H+ [cytosol] + Phosphate [cytosol] + Zinc [cytosol] | several | 3.6.3.5 | (WP_007954304.1 and WP_007954305.1) or (WP_007954304.1 and WP_007954305.1 and WP_007959934.1) | -